L-kynurenine degradation in Zoogloea dura

Class: Amino-acid degradation. Proteins placed by automatic annotation (unreviewed entries).

Sub-pathway: L-alanine and anthranilate from L-kynurenine
Step 1 of 1: kynureninase (EC 3.7.1.3). Genes: kynU (HHL15_21240, A0A848GAX9)
  L-kynurenine + H2O = anthranilate + L-alanine + H(+) [RHEA:16813]
  3-hydroxy-L-kynurenine + H2O = 3-hydroxyanthranilate + L-alanine + H(+) [RHEA:25143]
